L-lysine biosynthesis via AAA pathway in Aspergillus minisclerotigenes

Class: Amino-acid biosynthesis. Proteins placed by automatic annotation (unreviewed entries).

Sub-pathway: L-alpha-aminoadipate from 2-oxoglutarate
Step 1 of 5: homocitrate synthase (EC 2.3.3.14). Genes: BDV30DRAFT_221962 (A0A5N6IJQ4), BDV30DRAFT_210241 (A0A5N6J4U4)
  acetyl-CoA + 2-oxoglutarate + H2O = (2R)-homocitrate + CoA + H(+) [RHEA:12929]
Step 3 of 5: homoaconitate hydratase (EC 4.2.1.36). Genes: BDV30DRAFT_231398 (A0A5N6ILW5)
  (2R,3S)-homoisocitrate = cis-homoaconitate + H2O [RHEA:15485]

Sub-pathway: L-lysine from L-alpha-aminoadipate (fungal route)
Step 1 of 3: L-aminoadipate-semialdehyde dehydrogenase (EC 1.2.1.31); L-2-aminoadipate reductase (EC 1.2.1.95). Genes: BDV30DRAFT_105879 (A0A5N6J403)
  (S)-2-amino-6-oxohexanoate + NAD(+) + H2O = L-2-aminoadipate + NADH + 2 H(+) [RHEA:12308]
  (S)-2-amino-6-oxohexanoate + NADP(+) + H2O = L-2-aminoadipate + NADPH + 2 H(+) [RHEA:12304]
  (S)-2-amino-6-oxohexanoate + AMP + diphosphate + NADP(+) = L-2-aminoadipate + NADPH + ATP + H(+) [RHEA:46936]
Step 3 of 3: saccharopine dehydrogenase (NAD(+), L-lysine-forming) (EC 1.5.1.7). Genes: BDV30DRAFT_230757 (A0A5N6IQB7)
  L-saccharopine + NAD(+) + H2O = L-lysine + 2-oxoglutarate + NADH + H(+) [RHEA:12440]
